Organism: Sulfitobacter delicatus. Proteins placed by automatic annotation (unreviewed entries).

Sub-pathway: L-lysine from L-alpha-aminoadipate (fungal route)
Step 3 of 3: saccharopine dehydrogenase (NAD(+), L-lysine-forming) (EC 1.5.1.7). Genes: SAMN04489759_110111 (A0A1G7WAH8)
  L-saccharopine + NAD(+) + H2O = L-lysine + 2-oxoglutarate + NADH + H(+) [RHEA:12440]

Pathway: L-lysine biosynthesis via AAA pathway (amino-acid biosynthesis) in Sulfitobacter delicatus.
